Organism: Methylacidimicrobium tartarophylax. Proteins placed by automatic annotation (unreviewed entries).

Other members. Genes: upp (MAMT_01748, A0A5E6MD84)

Pathway: UMP biosynthesis via salvage pathway (pyrimidine metabolism) in Methylacidimicrobium tartarophylax.
